Organism: Capra hircus. Proteins placed by automatic annotation (unreviewed entries).

Member: molybdopterin synthase (EC 2.8.1.12). Genes: MOCS2 (A0A452EM96)
  2 [molybdopterin-synthase sulfur-carrier protein]-C-terminal-Gly-aminoethanethioate + cyclic pyranopterin phosphate + H2O = molybdopterin + 2 [molybdopterin-synthase sulfur-carrier protein]-C-terminal Gly-Gly + 2 H(+) [RHEA:26333]
Member: molybdopterin molybdotransferase (EC 2.10.1.1); molybdopterin adenylyltransferase (EC 2.7.7.75). Genes: GPHN (A0A452FVR5)
  adenylyl-molybdopterin + molybdate = Mo-molybdopterin + AMP + H(+) [RHEA:35047]
  molybdopterin + ATP + H(+) = adenylyl-molybdopterin + diphosphate [RHEA:31331]
Member: molybdopterin-synthase adenylyltransferase (EC 2.7.7.80); molybdopterin synthase sulfurtransferase (EC 2.8.1.11). Genes: MOCS3 (A0A452DNZ0)
  [molybdopterin-synthase sulfur-carrier protein]-C-terminal Gly-Gly + ATP + H(+) = [molybdopterin-synthase sulfur-carrier protein]-C-terminal Gly-Gly-AMP + diphosphate [RHEA:43616]
  [molybdopterin-synthase sulfur-carrier protein]-C-terminal Gly-Gly-AMP + S-sulfanyl-L-cysteinyl-[cysteine desulfurase] + AH2 = [molybdopterin-synthase sulfur-carrier protein]-C-terminal-Gly-aminoethanethioate + L-cysteinyl-[cysteine desulfurase] + A + AMP + 2 H(+) [RHEA:48612]
Member: cyclic pyranopterin monophosphate synthase (EC 4.6.1.17); GTP 3',8-cyclase (EC 4.1.99.22). Genes: MOCS1 (A0A452E0P0)
  (8S)-3',8-cyclo-7,8-dihydroguanosine 5'-triphosphate = cyclic pyranopterin phosphate + diphosphate [RHEA:49580]
  GTP + AH2 + S-adenosyl-L-methionine = (8S)-3',8-cyclo-7,8-dihydroguanosine 5'-triphosphate + 5'-deoxyadenosine + L-methionine + A + H(+) [RHEA:49576]
Other members. Genes: MOCS2 (A0A452ELW3)

Pathway: molybdopterin biosynthesis (cofactor biosynthesis) in Capra hircus.
